GMP biosynthesis in Flavobacterium crocinum

Class: Purine metabolism. Proteins placed by automatic annotation (unreviewed entries).

Sub-pathway: GMP from XMP (L-Gln route)
Step 1 of 1: GMP synthase (glutamine-hydrolyzing) (EC 6.3.5.2). Genes: guaA (HYN56_12955, A0A2S1YM00)
  XMP + L-glutamine + ATP + H2O = GMP + L-glutamate + AMP + diphosphate + 2 H(+) [RHEA:11680]
